Type X secretion system in Waddlia chondrophila WSU 86-1044

Genome GCF_000092785.1 (Chlamydiota); 1 of 6 orthologous groups present.

- ChiX, Type X secretion system peptidoglycan hydrolase component ChiX (COG6078): WCW_RS03150 (WP_013181746.1, 225 aa)
Not found in this genome: ChiW (COG6077), ChiY (COG6079), ChiZ (COG6080), LydA (COG6081), ZliS (COG3926)
